D-gluconate degradation in Vigna angularis var. angularis

Class: Carbohydrate acid metabolism. Proteins placed by automatic annotation (unreviewed entries).

Member: gluconokinase (EC 2.7.1.12). Genes: Vigan.01G235600 (VIGAN_01235600, A0A0S3R2A0)
  D-gluconate + ATP = 6-phospho-D-gluconate + ADP + H(+) [RHEA:19433]
